Lipoprotein biosynthesis (N-acyl transfer) in Gimesia fumaroli

Class: Protein modification. Proteins placed by automatic annotation (unreviewed entries).

Member: apolipoprotein N-acyltransferase (EC 2.3.1.269). Genes: lnt (Enr17x_58270, A0A518IKX7)
  N-terminal S-1,2-diacyl-sn-glyceryl-L-cysteinyl-[lipoprotein] + a glycerophospholipid = N-acyl-S-1,2-diacyl-sn-glyceryl-L-cysteinyl-[lipoprotein] + a 2-acyl-sn-glycero-3-phospholipid + H(+) [RHEA:48228]
